One subsystem of EMBL GEMs Chitiniphilus shinanonensis DSM 23277, a genome-scale metabolic model of Chitiniphilus shinanonensis DSM 23277: 5 reactions and 1 gene.
The model file names no subsystems; reactions are grouped by the subsystem or pathway that their identifiers have in BiGG, VMH, KEGG or MetaCyc, so a group may be only a fragment of its pathway.

- 3-Dehydroshikimate -> H2O + 3,4-Dihydroxybenzoate in the cytosol. Dehydroshikimate dehydratase (EC 4.2.1.118), no gene assigned.
- O2 + 3,4-Dihydroxybenzoate -> 2 H+ + Cis,cis-Butadiene-1,2,4-tricarboxylate in the cytosol. Protocatechuate 3 4 dioxygenase (EC 1.13.11.3), no gene assigned.
- H+ + Cis,cis-Butadiene-1,2,4-tricarboxylate -> 4-Carboxymuconolactone in the cytosol. MUCCY kt (EC 5.5.1.2), no gene assigned.
- H2O + 5-Oxo-4,5-dihydrofuran-2-acetate -> H+ + 3-Oxoadipate in the cytosol. 3-oxoadipate enol-lactone hydrolase (EC 3.1.1.24), encoded by WP_018749069.1.
- Succinyl-CoA + 3-Oxoadipate -> 3-Oxoadipyl-CoA + Succinate in the cytosol. 3-oxoadipate CoA-transferase (EC 2.8.3.6), no gene assigned.

Subsystem: Aromatic Compounds Degradation, B Ketoadipate pathway